Gluconeogenesis in Oceanicola granulosus HTCC2516

Class: Carbohydrate biosynthesis. Proteins placed by automatic annotation (unreviewed entries).

Member: glucose-6-phosphate isomerase (EC 5.3.1.9). Genes: pgi (OG2516_02658, Q2C9P8)
  alpha-D-glucose 6-phosphate = beta-D-fructose 6-phosphate [RHEA:11816]
Member: triose-phosphate isomerase (EC 5.3.1.1). Genes: tpiA (OG2516_03870, Q2CG37)
  D-glyceraldehyde 3-phosphate = dihydroxyacetone phosphate [RHEA:18585]
Member: phosphoenolpyruvate carboxykinase (ATP) (EC 4.1.1.49). Genes: pckA (OG2516_08708, Q2CAV4)
  oxaloacetate + ATP = phosphoenolpyruvate + ADP + CO2 [RHEA:18617]
Member: pyruvate carboxylase (EC 6.4.1.1). Genes: OG2516_00115 (Q2CDW8)
  hydrogencarbonate + pyruvate + ATP = oxaloacetate + ADP + phosphate + H(+) [RHEA:20844]
